Arginine and proline metabolism in Collinsella aerofaciens ERR1203940
Subsystem of AGORA2 Collinsella aerofaciens ERR1203940, a genome-scale metabolic model of Collinsella aerofaciens ERR1203940, version 2.01. It holds 14 reactions and 20 genes.

- 5-Deoxyadenosine + H2O → 5-deoxyribose + Adenine in the cytosol. 5-deoxyadenosine nuclosidase, no gene assigned.
- N(2)-acetyl-L-ornithine + 2-Oxoglutarate ⇌ 2-acetamido-5-oxopentanoate + L-glutamate in the cytosol. acetylornithine transaminase (EC 2.6.1.11), encoded by ERR1203940.contigs.RAST.CDS.1526.
- ATP + L-glutamate → ADP + L-Glutamate 5-phosphate in the cytosol. glutamate 5-kinase (EC 2.7.2.11), encoded by ERR1203940.contigs.RAST.CDS.66.
- L-Glutamate 5-phosphate + H+ + NADPH ⇌ L-Glutamate 5-semialdehyde + NADP+ + phosphate in the cytosol. Glutamate-5-semialdehyde dehydrogenase, reversible (EC 1.2.1.41), encoded by ERR1203940.contigs.RAST.CDS.64.
- N(2)-acetyl-L-ornithine + L-glutamate ⇌ N-acetyl-L-glutamate(2-) + Ornithine in the cytosol. ornithine transacetylase (EC 2.3.1.35), encoded by ERR1203940.contigs.RAST.CDS.1528.
- N-acetyl-L-glutamate(2-) + ATP → N-acetyl-L-gamma-glutamyl phosphate(3-) + ADP in the cytosol. acetylglutamate kinase (EC 2.7.2.8), encoded by ERR1203940.contigs.RAST.CDS.1527.
- S-Adenosyl-L-methionine + H+ → S-Adenosylmethioninamine + CO2 in the cytosol. Adenosylmethionine Decarboxylase (EC 4.1.1.50), no gene assigned.
- L-arginine + H2O → L-citrulline + Ammonium in the cytosol. Arginine deiminase (EC 3.5.3.6), encoded by ERR1203940.contigs.RAST.CDS.216 or ERR1203940.contigs.RAST.CDS.744 or ERR1203940.contigs.RAST.CDS.269 or ERR1203940.contigs.RAST.CDS.267.
- ATP + CO2 + Ammonium ⇌ ADP + Carbamoyl phosphate + 2 H+ in the cytosol. Carbamate kinase (EC 2.7.2.2), encoded by ERR1203940.contigs.RAST.CDS.806.
- 2-Oxoglutarate + erythro-4-hydroxy-L-glutamate(1-) → 4-hydroxy-2-oxoglutarate(2-) + L-glutamate in the cytosol. L-Erythro-4-Hydroxyglutamate:2-Oxoglutarate Aminotransferase (EC 2.6.1.1), encoded by ERR1203940.contigs.RAST.CDS.513 or ERR1203940.contigs.RAST.CDS.268 or ERR1203940.contigs.RAST.CDS.1098 or ERR1203940.contigs.RAST.CDS.1475 or ERR1203940.contigs.RAST.CDS.700 or ERR1203940.contigs.RAST.CDS.127.
- 4-hydroxy-2-oxoglutarate(2-) ⇌ glyoxylate + Pyruvate in the cytosol. 2-dehydro-3-deoxy-phosphogluconate aldolase (EC 4.1.2.14), encoded by (ERR1203940.contigs.RAST.CDS.1793 or ERR1203940.contigs.RAST.CDS.195) and (ERR1203940.contigs.RAST.CDS.195 or ERR1203940.contigs.RAST.CDS.1793).
- 5-Methylthioadenosine + H2O → 5-Methylthio-D-ribose + Adenine in the cytosol. methylthioadenosine nucleosidase (EC 3.2.2.16), encoded by ERR1203940.contigs.RAST.CDS.156 and ERR1203940.contigs.RAST.CDS.156.
- NADP+ + L-proline ⇌ 1-Pyrroline-5-carboxylate + 2 H+ + NADPH in the cytosol. L-ProlineNADP+ 5-oxidoreductase (EC 1.5.1.2), encoded by ERR1203940.contigs.RAST.CDS.1727.
- NAD+ + L-proline → 1-Pyrroline-5-carboxylate + 2 H+ + NADH in the cytosol. L-ProlineNAD+ 5-Oxidoreductase (EC 1.5.1.2, 1.5.99.8), encoded by ERR1203940.contigs.RAST.CDS.1727.

Genes: ERR1203940.contigs.RAST.CDS.1527, ERR1203940.contigs.RAST.CDS.1526, ERR1203940.contigs.RAST.CDS.216, ERR1203940.contigs.RAST.CDS.744, ERR1203940.contigs.RAST.CDS.269, ERR1203940.contigs.RAST.CDS.267, ERR1203940.contigs.RAST.CDS.806, ERR1203940.contigs.RAST.CDS.1793, ERR1203940.contigs.RAST.CDS.195, ERR1203940.contigs.RAST.CDS.513, ERR1203940.contigs.RAST.CDS.268, ERR1203940.contigs.RAST.CDS.1098, ERR1203940.contigs.RAST.CDS.1475, ERR1203940.contigs.RAST.CDS.700, ERR1203940.contigs.RAST.CDS.127, ERR1203940.contigs.RAST.CDS.64, ERR1203940.contigs.RAST.CDS.66, ERR1203940.contigs.RAST.CDS.156, ERR1203940.contigs.RAST.CDS.1528, ERR1203940.contigs.RAST.CDS.1727